Trehalose biosynthesis in Methylorubrum populi BJ001

Class: Glycan biosynthesis. Proteins placed by automatic annotation (unreviewed entries).

Member: trehalose-phosphatase (EC 3.1.3.12). Genes: Mpop_4909 (B1ZL06)
  alpha,alpha-trehalose 6-phosphate + H2O = alpha,alpha-trehalose + phosphate [RHEA:23420]
Other members. Genes: Mpop_2832 (B1ZDS1)
